# Chromatin organisation > post-translational histone modification > PRC1 bifunctional histone ubiquitination and methylation reader complex > core components > LHP1-regulatory component ELP1

Organism: Acer truncatum
Source: MapMan bin assignment (PLAZA 5.0)

Genes assigned to this bin (1):
- Atru.chr9.636

Identifier: 12.3.6.1.5
Parent bin: Chromatin organisation > post-translational histone modification > PRC1 bifunctional histone ubiquitination and methylation reader complex > core components
